Nitrate reduction (assimilation) in Ruegeria meonggei

Class: Nitrogen metabolism. Proteins placed by automatic annotation (unreviewed entries).

Other members. Genes: nasD (RUM8411_02527, A0A1X6ZIP7)
